(R)-pantothenate biosynthesis in Desulfurella multipotens

Class: Cofactor biosynthesis. Proteins placed by automatic annotation (unreviewed entries).

Sub-pathway: (R)-pantoate from 3-methyl-2-oxobutanoate
Step 1 of 2: 3-methyl-2-oxobutanoate hydroxymethyltransferase (EC 2.1.2.11). Genes: panB (SAMN05660835_01700, A0A1G6R0F9)
  (6R)-5,10-methylene-5,6,7,8-tetrahydrofolate + 3-methyl-2-oxobutanoate + H2O = 2-dehydropantoate + (6S)-5,6,7,8-tetrahydrofolate [RHEA:11824]
Step 2 of 2: 2-dehydropantoate 2-reductase (EC 1.1.1.169). Genes: SAMN05660835_00741 (A0A1G6L0H7)
  (R)-pantoate + NADP(+) = 2-dehydropantoate + NADPH + H(+) [RHEA:16233]

Sub-pathway: beta-alanine from L-aspartate
Step 1 of 1: aspartate 1-decarboxylase (EC 4.1.1.11). Genes: panD (SAMN05660835_01702, A0A1G6R1R9)
  L-aspartate + H(+) = beta-alanine + CO2 [RHEA:19497]

Sub-pathway: (R)-pantothenate from (R)-pantoate and beta-alanine
Step 1 of 1: pantoate--beta-alanine ligase (AMP-forming) (EC 6.3.2.1). Genes: panC (SAMN05660835_01701, A0A1G6R292)
  (R)-pantoate + beta-alanine + ATP = (R)-pantothenate + AMP + diphosphate + H(+) [RHEA:10912]
